Organism: Marinobacter nauticus. Proteins placed by automatic annotation (unreviewed entries).

Member: diacylglycerol O-acyltransferase (EC 2.3.1.20). Genes: ws1 (A3RE50), ws2 (A3RE51), ws3 (A3RE52), BEE62_19160 (A0A1M2USR4), BEE62_15635 (A0A1M2USW6), BEE62_03200 (A0A1M2UV23), BEE62_03430 (A0A1M2UV64), BEE62_04665 (A0A1M2UVW1)
  an acyl-CoA + a 1,2-diacyl-sn-glycerol = a triacyl-sn-glycerol + CoA [RHEA:10868]

Pathway: triacylglycerol biosynthesis (glycerolipid metabolism) in Marinobacter nauticus.
